Organism: Candidatus Defluviicoccus seviourii. Proteins placed by automatic annotation (unreviewed entries).

Sub-pathway: FMN from riboflavin (ATP route)
Step 1 of 1: riboflavin kinase (EC 2.7.1.26); FAD synthase (EC 2.7.7.2). Genes: ribF (DF3PA_50083, A0A564WG41)
  riboflavin + ATP = FMN + ADP + H(+) [RHEA:14357]
  FMN + ATP + H(+) = FAD + diphosphate [RHEA:17237]

Pathway: FMN biosynthesis (cofactor biosynthesis) in Candidatus Defluviicoccus seviourii.
